Pathway: Nucleotide excision repair - Corynebacterium breve
KEGG pathway cbre03420
Organism: Corynebacterium breve (Prokaryotes > Bacteria > Actinomycetota > Corynebacterium)
Derived from the reference map by orthology, which does not show that the pathway is active here.
Class: Genetic Information Processing > Replication and repair

Nucleotide excision repair (NER) is a mechanism to recognize and repair bulky DNA damage caused by compounds, environmental carcinogens, and exposure to UV-light. In humans hereditary defects in the NER pathway are linked to at least three diseases: xeroderma pigmentosum (XP), Cockayne syndrome (CS), and trichothiodystrophy (TTD). The repair of damaged DNA involves at least 30 polypeptides within two different sub-pathways of NER known as transcription-coupled repair (TCR-NER) and global genome repair (GGR-NER). TCR refers to the expedited repair of lesions located in the actively transcribed strand of genes by RNA polymerase II (RNAP II). In GGR-NER the first step of damage recognition involves XPC-hHR23B complex together with XPE complex (in prokaryotes, uvrAB complex). The following steps of GGR-NER and TCR-NER are similar.

## Genes
- mfd (QP027_03590): transcription-repair coupling factor [K03723; EC 5.6.2.4]
- uvrA (QP027_05045): excinuclease ABC subunit UvrA [K03701]
- uvrB (QP027_05015): excinuclease ABC subunit UvrB [K03702]
- uvrC (QP027_05840): excinuclease ABC subunit UvrC [K03703]
- QP027_02560: UvrD-helicase domain-containing protein [K03657; EC 5.6.2.4]
- QP027_02575: ATP-dependent DNA helicase UvrD2 [K03657; EC 5.6.2.4]
- pcrA (QP027_03010): DNA helicase PcrA [K03657; EC 5.6.2.4]
- polA (QP027_04985): DNA polymerase I [K02335; EC 2.7.7.7]
- ligA (QP027_04520): NAD-dependent DNA ligase LigA [K01972; EC 6.5.1.2]
- QP027_02815: DEAD/DEAH box helicase [K10843; EC 5.6.2.4]
